Gluconeogenesis in Modestobacter roseus

Class: Carbohydrate biosynthesis. Proteins placed by automatic annotation (unreviewed entries).

Member: phosphoenolpyruvate carboxykinase (GTP) (EC 4.1.1.32). Genes: pckG (JD78_03222, A0A562IUJ0)
  oxaloacetate + GTP = phosphoenolpyruvate + GDP + CO2 [RHEA:10388]
Member: fructose-bisphosphatase (EC 3.1.3.11). Genes: JD78_00129 (A0A562IKT7)
  beta-D-fructose 1,6-bisphosphate + H2O = beta-D-fructose 6-phosphate + phosphate [RHEA:11064]
Member: pyruvate, water dikinase (EC 2.7.9.2). Genes: JD78_01823 (A0A562IR12)
  pyruvate + ATP + H2O = phosphoenolpyruvate + AMP + phosphate + 2 H(+) [RHEA:11364]
Member: glucose-6-phosphate isomerase (EC 5.3.1.9). Genes: pgi (JD78_02323, A0A562IRY4)
  alpha-D-glucose 6-phosphate = beta-D-fructose 6-phosphate [RHEA:11816]
Member: triose-phosphate isomerase (EC 5.3.1.1). Genes: tpiA (JD78_01943, A0A562IRD8)
  D-glyceraldehyde 3-phosphate = dihydroxyacetone phosphate [RHEA:18585]
